Organism: Zea mays
Source: MapMan bin assignment (PLAZA 5.0)

Genes assigned to this bin (7):
- LOC100279815 (phospholipase D family protein)
- LOC100280155 (phospholipase D family protein)
- LOC100280265 (phospholipase D family protein)
- LOC103630082 (phospholipase D alpha 1)
- LOC103647433 (phospholipase D alpha 1-like)
- LOC118473389 (phospholipase D alpha 1-like)
- LOC542702 (phospholipase D)

MapMan bin: Lipid metabolism > lipid degradation > phospholipase activities > phospholipase D activities > phospholipase D (PLD-alpha)
Identifier: 5.7.2.4.1
Parent bin: Lipid metabolism > lipid degradation > phospholipase activities > phospholipase D activities
